A KEGG organism pathway
Organism: Nocardia brasiliensis (Prokaryotes > Bacteria > Actinomycetota > Nocardia)
Projected from a reference pathway through KEGG orthologs, so not all of it need apply to this organism.

Reactions:
* 1-Hydroxymethylnaphthalene => 1-Naphthaldehyde. 1-Hydroxymethylnaphthalene + NAD+ <=> 1-Naphthaldehyde + NADH + H+ (R06917, EC 1.1.1.1). Catalysed by S-(hydroxymethyl)glutathione dehydrogenase / alcohol dehydrogenase: O3I_010385; alcohol dehydrogenase, propanol-preferring: O3I_017640, O3I_021240, O3I_034330.
* (2-Naphthyl)methanol => 2-Naphthaldehyde. (2-Naphthyl)methanol + NAD+ <=> 2-Naphthaldehyde + NADH + H+ (R06927, EC 1.1.1.1). Catalysed by S-(hydroxymethyl)glutathione dehydrogenase / alcohol dehydrogenase: O3I_010385; alcohol dehydrogenase, propanol-preferring: O3I_017640, O3I_021240, O3I_034330.

This pathway is Naphthalene degradation - Nocardia brasiliensis.
KEGG pathway nbr00626
Class: Metabolism > Xenobiotics biodegradation and metabolism
